EMBL GEMs Oceanibaculum indicum P24: Cell Envelope Biosynthesis
Organism: Oceanibaculum indicum P24
119 reactions and 52 genes.
The model file names no subsystems; reactions are grouped by the subsystem or pathway that their identifiers have in BiGG, VMH, KEGG or MetaCyc, so a group may be only a fragment of its pathway.

1. 3-oxoacyl-[acyl-carrier-protein] reductase (n-C4:0), EC 1.1.1.100
   Acetoacetyl-ACP + H+ + NADPH ⇌ (3R)-3-Hydroxyacyl-[acyl-carrier protein] + NADP+  (cytosol)
   Genes: WP_008942718.1 or WP_008942876.1 or WP_008943338.1 or WP_008943442.1 or WP_008944353.1 or WP_008945829.1

2. 3-hydroxyacyl-[acyl-carrier-protein] dehydratase (n-C4:0), EC 4.2.1.58
   (3R)-3-Hydroxyacyl-[acyl-carrier protein] → But-2-enoyl-[acyl-carrier protein] + H2O  (cytosol)
   Genes: WP_008943071.1 or WP_008944708.1

3. Enoyl-[acyl-carrier-protein] reductase (NADH) (n-C4:0), EC 2.3.1.-
   But-2-enoyl-[acyl-carrier protein] + H+ + NADH → Butyryl-ACP (n-C4:0ACP) + NAD+  (cytosol)
   Genes: WP_008942726.1 or WP_008945506.1

4. 3-oxoacyl-[acyl-carrier-protein] synthase (n-C6:0), EC 2.3.1.86
   Butyryl-ACP (n-C4:0ACP) + H+ + Malonyl-[acyl-carrier protein] → 3-Oxohexanoyl-[acyl-carrier protein] + Acyl carrier protein + CO2  (cytosol)
   Genes: WP_008943070.1 or WP_008943444.1 or WP_008943606.1

5. 3-oxoacyl-[acyl-carrier-protein] reductase (n-C6:0), EC 2.3.1.86
   3-Oxohexanoyl-[acyl-carrier protein] + H+ + NADPH ⇌ (R)-3-Hydroxyhexanoyl-[acyl-carrier protein] + NADP+  (cytosol)
   Genes: WP_008942718.1 or WP_008942876.1 or WP_008943338.1 or WP_008943442.1 or WP_008944353.1 or WP_008945829.1

6. 3-hydroxyacyl-[acyl-carrier-protein] dehydratase (n-C6:0), EC 4.2.1.59
   (R)-3-Hydroxyhexanoyl-[acyl-carrier protein] → H2O + Trans-Hex-2-enoyl-[acyl-carrier protein]  (cytosol)
   Genes: WP_008943071.1 or WP_008944708.1

7. Enoyl-[acyl-carrier-protein] reductase (NADH) (n-C6:0), EC 2.3.1.-
   H+ + NADH + Trans-Hex-2-enoyl-[acyl-carrier protein] → Hexanoyl-ACP (n-C6:0ACP) + NAD+  (cytosol)
   Genes: WP_008942726.1 or WP_008945506.1

8. 3-oxoacyl-[acyl-carrier-protein] synthase (n-C8:0), EC 2.3.1.86
   H+ + Hexanoyl-ACP (n-C6:0ACP) + Malonyl-[acyl-carrier protein] → 3-Oxooctanoyl-[acyl-carrier protein] + Acyl carrier protein + CO2  (cytosol)
   Genes: WP_008943070.1 or WP_008943444.1 or WP_008943606.1

9. 3-oxoacyl-[acyl-carrier-protein] reductase (n-C8:0), EC 2.3.1.86
   3-Oxooctanoyl-[acyl-carrier protein] + H+ + NADPH ⇌ (R)-3-Hydroxyoctanoyl-[acyl-carrier protein] + NADP+  (cytosol)
   Genes: WP_008942718.1 or WP_008942876.1 or WP_008943338.1 or WP_008943442.1 or WP_008944353.1 or WP_008945829.1

10. 3-hydroxyacyl-[acyl-carrier-protein] dehydratase (n-C8:0), EC 4.2.1.59
   (R)-3-Hydroxyoctanoyl-[acyl-carrier protein] → H2O + Trans-Oct-2-enoyl-[acyl-carrier protein]  (cytosol)
   Genes: WP_008943071.1 or WP_008944708.1

11. Enoyl-[acyl-carrier-protein] reductase (NADH) (n-C8:0), EC 2.3.1.-
   H+ + NADH + Trans-Oct-2-enoyl-[acyl-carrier protein] → NAD+ + Octanoyl-ACP (n-C8:0ACP)  (cytosol)
   Genes: WP_008942726.1 or WP_008945506.1

12. 3-oxoacyl-[acyl-carrier-protein] synthase (n-C10:0), EC 2.3.1.86
   H+ + Malonyl-[acyl-carrier protein] + Octanoyl-ACP (n-C8:0ACP) → 3-Oxodecanoyl-[acyl-carrier protein] + Acyl carrier protein + CO2  (cytosol)
   Genes: WP_008943070.1 or WP_008943444.1 or WP_008943606.1

13. 3-oxoacyl-[acyl-carrier-protein] reductase (n-C10:0), EC 2.3.1.86
   3-Oxodecanoyl-[acyl-carrier protein] + H+ + NADPH ⇌ (R)-3-Hydroxydecanoyl-[acyl-carrier protein] + NADP+  (cytosol)
   Genes: WP_008942718.1 or WP_008942876.1 or WP_008943338.1 or WP_008943442.1 or WP_008944353.1 or WP_008945829.1

14. 3-hydroxyacyl-[acyl-carrier-protein] dehydratase (n-C10:0), EC 4.2.1.59
   (R)-3-Hydroxydecanoyl-[acyl-carrier protein] → H2O + Trans-Dec-2-enoyl-[acyl-carrier protein]  (cytosol)
   Genes: WP_008943071.1 or WP_008944708.1

15. Enoyl-[acyl-carrier-protein] reductase (NADH) (n-C10:0), EC 2.3.1.-
   H+ + NADH + Trans-Dec-2-enoyl-[acyl-carrier protein] → Decanoyl-ACP (n-C10:0ACP) + NAD+  (cytosol)
   Genes: WP_008942726.1 or WP_008945506.1

16. 3-oxoacyl-[acyl-carrier-protein] synthase (n-C12:0), EC 2.3.1.86
   Decanoyl-ACP (n-C10:0ACP) + H+ + Malonyl-[acyl-carrier protein] → 3-Oxododecanoyl-[acyl-carrier protein] + Acyl carrier protein + CO2  (cytosol)
   Genes: WP_008943070.1 or WP_008943444.1 or WP_008943606.1

17. 3-oxoacyl-[acyl-carrier-protein] reductase (n-C12:0), EC 2.3.1.86
   3-Oxododecanoyl-[acyl-carrier protein] + H+ + NADPH ⇌ (R)-3-Hydroxydodecanoyl-[acyl-carrier protein] + NADP+  (cytosol)
   Genes: WP_008942718.1 or WP_008942876.1 or WP_008943338.1 or WP_008943442.1 or WP_008944353.1 or WP_008945829.1

18. 3-hydroxyacyl-[acyl-carrier-protein] dehydratase (n-C12:0), EC 4.2.1.59
   (R)-3-Hydroxydodecanoyl-[acyl-carrier protein] → H2O + Trans-Dodec-2-enoyl-[acyl-carrier protein]  (cytosol)
   Genes: WP_008943071.1 or WP_008944708.1

19. Enoyl-[acyl-carrier-protein] reductase (NADH) (n-C12:0), EC 2.3.1.-
   H+ + NADH + Trans-Dodec-2-enoyl-[acyl-carrier protein] → Dodecanoyl-ACP (n-C12:0ACP) + NAD+  (cytosol)
   Genes: WP_008942726.1 or WP_008945506.1

20. 3-oxoacyl-[acyl-carrier-protein] synthase (n-C14:0), EC 2.3.1.86
   Dodecanoyl-ACP (n-C12:0ACP) + H+ + Malonyl-[acyl-carrier protein] → 3-Oxotetradecanoyl-[acyl-carrier protein] + Acyl carrier protein + CO2  (cytosol)
   Genes: WP_008943070.1 or WP_008943444.1 or WP_008943606.1

21. 3-oxoacyl-[acyl-carrier-protein] reductase (n-C14:0), EC 2.3.1.86
   3-Oxotetradecanoyl-[acyl-carrier protein] + H+ + NADPH ⇌ (R)-3-Hydroxytetradecanoyl-[acyl-carrier protein] + NADP+  (cytosol)
   Genes: WP_008942718.1 or WP_008942876.1 or WP_008943338.1 or WP_008943442.1 or WP_008944353.1 or WP_008945829.1

22. 3-hydroxyacyl-[acyl-carrier-protein] dehydratase (n-C14:0), EC 4.2.1.59
   (R)-3-Hydroxytetradecanoyl-[acyl-carrier protein] → H2O + Trans-Tetradec-2-enoyl-[acyl-carrier protein]  (cytosol)
   Genes: WP_008943071.1 or WP_008944708.1

23. Enoyl-[acyl-carrier-protein] reductase (NADH) (n-C14:0), EC 2.3.1.-
   H+ + NADH + Trans-Tetradec-2-enoyl-[acyl-carrier protein] → Myristoyl-ACP (n-C14:0ACP) + NAD+  (cytosol)
   Genes: WP_008942726.1 or WP_008945506.1

24. 3-oxoacyl-[acyl-carrier-protein] synthase (n-C16:0), EC 2.3.1.86
   H+ + Malonyl-[acyl-carrier protein] + Myristoyl-ACP (n-C14:0ACP) → 3-Oxohexadecanoyl-[acyl-carrier protein] + Acyl carrier protein + CO2  (cytosol)
   Genes: WP_008943070.1 or WP_008943444.1 or WP_008943606.1

25. 3-oxoacyl-[acyl-carrier-protein] reductase (n-C16:0), EC 2.3.1.86
   3-Oxohexadecanoyl-[acyl-carrier protein] + H+ + NADPH ⇌ R-3-hydroxypalmitoyl-[acyl-carrier protein] + NADP+  (cytosol)
   Genes: WP_008942718.1 or WP_008942876.1 or WP_008943338.1 or WP_008943442.1 or WP_008944353.1 or WP_008945829.1

26. 3-hydroxyacyl-[acyl-carrier-protein] dehydratase (n-C16:0), EC 4.2.1.59
   R-3-hydroxypalmitoyl-[acyl-carrier protein] → H2O + Trans-Hexadec-2-enoyl-[acyl-carrier protein]  (cytosol)
   Genes: WP_008943071.1 or WP_008944708.1

27. Enoyl-[acyl-carrier-protein] reductase (NADH) (n-C16:0), EC 1.3.1.9
   H+ + NADH + Trans-Hexadec-2-enoyl-[acyl-carrier protein] → NAD+ + Palmitoyl-ACP (n-C16:0ACP)  (cytosol)
   Genes: WP_008942726.1 or WP_008945506.1

28. 3-oxoacyl-[acyl-carrier-protein] synthase (n-C18:0), EC 2.3.1.41
   H+ + Malonyl-[acyl-carrier protein] + Palmitoyl-ACP (n-C16:0ACP) → 3-Oxooctadecanoyl-[acyl-carrier protein] + Acyl carrier protein + CO2  (cytosol)
   Genes: WP_008943070.1 or WP_008943444.1 or WP_008943606.1

29. 3-oxoacyl-[acyl-carrier-protein] reductase (n-C18:0), EC 1.1.1.100
   3-Oxooctadecanoyl-[acyl-carrier protein] + H+ + NADPH ⇌ (R)-3-Hydroxyoctadecanoyl-[acyl-carrier protein] + NADP+  (cytosol)
   Genes: WP_008942718.1 or WP_008942876.1 or WP_008943338.1 or WP_008943442.1 or WP_008944353.1 or WP_008945829.1

30. 3-hydroxyacyl-[acyl-carrier-protein] dehydratase (n-C18:0), EC 4.2.1.61
   (R)-3-Hydroxyoctadecanoyl-[acyl-carrier protein] → H2O + Trans-octadec-2-enoyl-[acyl-carrier protein]  (cytosol)
   Genes: WP_008943071.1 or WP_008944708.1

31. Enoyl-[acyl-carrier-protein] reductase (NADH) (n-C18:0), EC 1.3.1.9
   H+ + NADH + Trans-octadec-2-enoyl-[acyl-carrier protein] → NAD+ + Octadecanoyl-ACP (n-C18:0ACP)  (cytosol)
   Genes: WP_008942726.1 or WP_008945506.1

32. Enoyl-[acyl-carrier-protein] reductase (NADPH) (n-C18:0), EC 1.3.1.10
   H+ + NADPH + Trans-octadec-2-enoyl-[acyl-carrier protein] → NADP+ + Octadecanoyl-ACP (n-C18:0ACP)  (cytosol)
   Genes: WP_008942726.1 or WP_008943069.1

33. Acyl-[acyl-carrier-protein] synthetase (n-C14:0), EC 6.2.1.20
   Acyl carrier protein + ATP + Tetradecanoate (n-C14:0) → AMP + Myristoyl-ACP (n-C14:0ACP) + Diphosphate  (cytosol)
   Genes: WP_008943421.1

34. Acyl-[acyl-carrier-protein] synthetase  (n-C14:1), EC 6.2.1.20
   Acyl carrier protein + ATP + Tetradecenoate (n-C14:1) → AMP + Diphosphate + Cis-tetradec-7-enoyl-[acyl-carrier protein] (n-C14:1)  (cytosol)
   Genes: WP_008943421.1

35. 3-oxoacyl-[acyl-carrier-protein] synthase (n-C16:1), EC 2.3.1.41
   H+ + Malonyl-[acyl-carrier protein] + Cis-tetradec-7-enoyl-[acyl-carrier protein] (n-C14:1) → 3-oxo-cis-palm-9-eoyl-[acyl-carrier protein] + Acyl carrier protein + CO2  (cytosol)
   Genes: WP_008943070.1 or WP_008943444.1 or WP_008943606.1

36. 3-oxoacyl-[acyl-carrier-protein] reductase (n-C16:1), EC 1.1.1.100
   3-oxo-cis-palm-9-eoyl-[acyl-carrier protein] + H+ + NADPH → (R)-3-hydroxy-cis-palm-9-eoyl-[acyl-carrier protein] + NADP+  (cytosol)
   Genes: WP_008942718.1 or WP_008942876.1 or WP_008943338.1 or WP_008943442.1 or WP_008944353.1 or WP_008945829.1

37. 3-hydroxyacyl-[acyl-carrier-protein] dehydratase (n-C16:1), EC 4.2.1.61
   (R)-3-hydroxy-cis-palm-9-eoyl-[acyl-carrier protein] → H2O + Trans-3-cis-9-palmitoleoyl-[acyl-carrier protein]  (cytosol)
   Genes: WP_008943071.1 or WP_008944708.1

38. Enoyl-[acyl-carrier-protein] reductase (NADH) (n-C16:1), EC 1.3.1.9
   H+ + NADH + Trans-3-cis-9-palmitoleoyl-[acyl-carrier protein] → Cis-hexadec-9-enoyl-[acyl-carrier protein] (n-C16:1) + NAD+  (cytosol)
   Genes: WP_008942726.1 or WP_008945506.1

39. 3-oxoacyl-[acyl-carrier-protein] synthase (n-C18:1), EC 2.3.1.179
   H+ + Cis-hexadec-9-enoyl-[acyl-carrier protein] (n-C16:1) + Malonyl-[acyl-carrier protein] → 3-oxo-cis-vacc-11-enoyl-[acyl-carrier protein] + Acyl carrier protein + CO2  (cytosol)
   Genes: WP_008943070.1 or WP_008943444.1 or WP_008943606.1

40. 3-oxoacyl-[acyl-carrier-protein] reductase (n-C18:1), EC 1.1.1.100
   3-oxo-cis-vacc-11-enoyl-[acyl-carrier protein] + H+ + NADPH → (R)-3-hydroxy-cis-vacc-11-enoyl-[acyl-carrier protein] + NADP+  (cytosol)
   Genes: WP_008942718.1 or WP_008942876.1 or WP_008943338.1 or WP_008943442.1 or WP_008944353.1 or WP_008945829.1

41. 3-hydroxyacyl-[acyl-carrier-protein] dehydratase (n-C18:1), EC 4.2.1.61
   (R)-3-hydroxy-cis-vacc-11-enoyl-[acyl-carrier protein] → H2O + Trans-3-cis-11-vacceoyl-[acyl-carrier protein]  (cytosol)
   Genes: WP_008943071.1 or WP_008944708.1

42. Enoyl-[acyl-carrier-protein] reductase (NADH) (n-C18:1), EC 1.3.1.9
   H+ + NADH + Trans-3-cis-11-vacceoyl-[acyl-carrier protein] → NAD+ + Cis-octadec-11-enoyl-[acyl-carrier protein] (n-C18:1)  (cytosol)
   Genes: WP_008942726.1 or WP_008945506.1

43. Enoyl-[acyl-carrier-protein] reductase (NADPH) (n-C18:1), EC 1.3.1.10
   H+ + NADPH + Trans-3-cis-11-vacceoyl-[acyl-carrier protein] → NADP+ + Cis-octadec-11-enoyl-[acyl-carrier protein] (n-C18:1)  (cytosol)
   Genes: WP_008942726.1 or WP_008943069.1

44. Acyl-[acyl-carrier-protein] synthetase  (n-C16:0), EC 6.2.1.20
   Acyl carrier protein + ATP + Hexadecanoate (n-C16:0) → AMP + Palmitoyl-ACP (n-C16:0ACP) + Diphosphate  (cytosol)
   Genes: WP_008943421.1

45. Acyl-[acyl-carrier-protein] synthetase  (n-C16:1)
   Acyl carrier protein + ATP + Hexadecenoate (n-C16:1) → AMP + Cis-hexadec-9-enoyl-[acyl-carrier protein] (n-C16:1) + Diphosphate  (cytosol)
   Genes: WP_008943421.1

46. Acyl-[acyl-carrier-protein] synthetase  (n-C18:1)
   Acyl carrier protein + ATP + Octadecenoate (n-C18:1) → AMP + Cis-octadec-11-enoyl-[acyl-carrier protein] (n-C18:1) + Diphosphate  (cytosol)
   Genes: WP_008943421.1

47. Acyl-[acyl-carrier-protein] synthetase  (n-C18:0), EC 6.2.1.20
   Acyl carrier protein + ATP + Octadecanoate (n-C18:0) → AMP + Octadecanoyl-ACP (n-C18:0ACP) + Diphosphate  (cytosol)
   Genes: WP_008943421.1

48. Acyl-[acyl-carrier-protein] synthetase  (n-C12:0), EC 6.2.1.
   Acyl carrier protein + ATP + Dodecanoate (n-C12:0) → AMP + Dodecanoyl-ACP (n-C12:0ACP) + Diphosphate  (cytosol)
   Genes: WP_008943421.1

49. Acyl-[acyl-carrier-protein] synthetase  (n-C10:0), EC 6.2.1.20
   Acyl carrier protein + ATP + Decanoate (n-C10:0) → AMP + Decanoyl-ACP (n-C10:0ACP) + Diphosphate  (cytosol)
   Genes: WP_008943421.1

50. Acyl-[acyl-carrier-protein] synthetase  (n-C8:0), EC 6.2.1.
   Acyl carrier protein + ATP + Octanoate (n-C8:0) → AMP + Octanoyl-ACP (n-C8:0ACP) + Diphosphate  (cytosol)
   Genes: WP_008943421.1

51. Enoyl-[acyl-carrier-protein] reductase (NADPH) (n-C16:1), EC 1.3.1.10
   H+ + NADPH + Trans-3-cis-9-palmitoleoyl-[acyl-carrier protein] → Cis-hexadec-9-enoyl-[acyl-carrier protein] (n-C16:1) + NADP+  (cytosol)
   Genes: WP_008942726.1 or WP_008943069.1

52. Enoyl-[acyl-carrier-protein] reductase (NADPH) (n-C16:0), EC 1.3.1.10
   H+ + NADPH + Trans-Hexadec-2-enoyl-[acyl-carrier protein] → NADP+ + Palmitoyl-ACP (n-C16:0ACP)  (cytosol)
   Genes: WP_008942726.1 or WP_008943069.1

53. Enoyl-[acyl-carrier-protein] reductase (NADPH) (n-C14:0), EC 2.3.1.86
   H+ + NADPH + Trans-Tetradec-2-enoyl-[acyl-carrier protein] → Myristoyl-ACP (n-C14:0ACP) + NADP+  (cytosol)
   Genes: WP_008942726.1 or WP_008943069.1

54. Enoyl-[acyl-carrier-protein] reductase (NADPH) (n-C12:0), EC 2.3.1.86
   H+ + NADPH + Trans-Dodec-2-enoyl-[acyl-carrier protein] → Dodecanoyl-ACP (n-C12:0ACP) + NADP+  (cytosol)
   Genes: WP_008942726.1 or WP_008943069.1

55. Enoyl-[acyl-carrier-protein] reductase (NADPH) (n-C10:0), EC 2.3.1.86
   H+ + NADPH + Trans-Dec-2-enoyl-[acyl-carrier protein] → Decanoyl-ACP (n-C10:0ACP) + NADP+  (cytosol)
   Genes: WP_008942726.1 or WP_008943069.1

56. Trans-2-decenoyl-ACP isomerase
   Trans-Dec-2-enoyl-[acyl-carrier protein] ⇌ Cis-dec-3-enoyl-[acyl-carrier protein] (n-C10:1)  (cytosol)
   Genes: WP_008943071.1 or WP_008944708.1

57. 3-oxoacyl-[acyl-carrier-protein] synthase (n-C12:1), EC 2.3.1.41
   Cis-dec-3-enoyl-[acyl-carrier protein] (n-C10:1) + H+ + Malonyl-[acyl-carrier protein] → 3-oxo-cis-dodec-5-enoyl-[acyl-carrier protein] + Acyl carrier protein + CO2  (cytosol)
   Genes: WP_008943070.1 or WP_008943444.1 or WP_008943606.1

58. 3-oxoacyl-[acyl-carrier-protein] reductase (n-C12:1), EC 1.1.1.100
   3-oxo-cis-dodec-5-enoyl-[acyl-carrier protein] + H+ + NADPH → (R)-3-hydroxy-cis-dodec-5-enoyl-[acyl-carrier protein] + NADP+  (cytosol)
   Genes: WP_008942718.1 or WP_008942876.1 or WP_008943338.1 or WP_008943442.1 or WP_008944353.1 or WP_008945829.1

59. 3-hydroxyacyl-[acyl-carrier-protein] dehydratase (n-C12:1), EC 4.2.1.61
   (R)-3-hydroxy-cis-dodec-5-enoyl-[acyl-carrier protein] → H2O + Trans-3-cis-5-dodecenoyl-[acyl-carrier protein]  (cytosol)
   Genes: WP_008943071.1 or WP_008944708.1

60. Enoyl-[acyl-carrier-protein] reductase (NADH) (n-C12:1), EC 1.3.1.9
   H+ + NADH + Trans-3-cis-5-dodecenoyl-[acyl-carrier protein] → Cis-dodec-5-enoyl-[acyl-carrier protein] (n-C12:1) + NAD+  (cytosol)
   Genes: WP_008942726.1 or WP_008945506.1

61. 3-oxoacyl-[acyl-carrier-protein] synthase (n-C14:1), EC 2.3.1.41
   Cis-dodec-5-enoyl-[acyl-carrier protein] (n-C12:1) + H+ + Malonyl-[acyl-carrier protein] → 3-oxo-cis-myristol-7-eoyl-[acyl-carrier protein] + Acyl carrier protein + CO2  (cytosol)
   Genes: WP_008943070.1 or WP_008943444.1 or WP_008943606.1

62. 3-oxoacyl-[acyl-carrier-protein] reductase (n-C14:1), EC 1.1.1.100
   3-oxo-cis-myristol-7-eoyl-[acyl-carrier protein] + H+ + NADPH → (R)-3-hydroxy-cis-myristol-7-eoyl-[acyl-carrier protein] + NADP+  (cytosol)
   Genes: WP_008942718.1 or WP_008942876.1 or WP_008943338.1 or WP_008943442.1 or WP_008944353.1 or WP_008945829.1

63. 3-hydroxyacyl-[acyl-carrier-protein] dehydratase (n-C14:1), EC 4.2.1.61
   (R)-3-hydroxy-cis-myristol-7-eoyl-[acyl-carrier protein] → H2O + Trans-3-cis-7-myristoleoyl-[acyl-carrier protein]  (cytosol)
   Genes: WP_008943071.1 or WP_008944708.1

64. Enoyl-[acyl-carrier-protein] reductase (NADH) (n-C14:1), EC 1.3.1.9
   H+ + NADH + Trans-3-cis-7-myristoleoyl-[acyl-carrier protein] → NAD+ + Cis-tetradec-7-enoyl-[acyl-carrier protein] (n-C14:1)  (cytosol)
   Genes: WP_008942726.1 or WP_008945506.1

65. Enoyl-[acyl-carrier-protein] reductase (NADPH) (n-C14:1), EC 1.3.1.10
   H+ + NADPH + Trans-3-cis-7-myristoleoyl-[acyl-carrier protein] → NADP+ + Cis-tetradec-7-enoyl-[acyl-carrier protein] (n-C14:1)  (cytosol)
   Genes: WP_008942726.1 or WP_008943069.1

66. Enoyl-[acyl-carrier-protein] reductase (NADPH) (n-C12:1), EC 1.3.1.10
   H+ + NADPH + Trans-3-cis-5-dodecenoyl-[acyl-carrier protein] → Cis-dodec-5-enoyl-[acyl-carrier protein] (n-C12:1) + NADP+  (cytosol)
   Genes: WP_008942726.1 or WP_008943069.1

67. Enoyl-[acyl-carrier-protein] reductase (NADPH) (n-C8:0), EC 2.3.1.86
   H+ + NADPH + Trans-Oct-2-enoyl-[acyl-carrier protein] → NADP+ + Octanoyl-ACP (n-C8:0ACP)  (cytosol)
   Genes: WP_008942726.1 or WP_008943069.1

68. Enoyl-[acyl-carrier-protein] reductase (NADPH) (n-C6:0), EC 2.3.1.86
   H+ + NADPH + Trans-Hex-2-enoyl-[acyl-carrier protein] → Hexanoyl-ACP (n-C6:0ACP) + NADP+  (cytosol)
   Genes: WP_008942726.1 or WP_008943069.1

69. Enoyl-[acyl-carrier-protein] reductase (NADPH) (n-C4:0), EC 2.3.1.86
   But-2-enoyl-[acyl-carrier protein] + H+ + NADPH → Butyryl-ACP (n-C4:0ACP) + NADP+  (cytosol)
   Genes: WP_008942726.1 or WP_008943069.1

70. D-alanine-D-alanine ligase (reversible), EC 6.3.2.4
   2 D-Alanine + ATP ⇌ ADP + D-Alanyl-D-alanine + H+ + Phosphate  (cytosol)
   Genes: WP_008944369.1

71. UDP-N-acetylmuramoyl-L-alanyl-D-glutamyl-meso-2,6-diaminopimeloyl-D-alanyl-D-alanine synthetase, EC 6.3.2.10
   D-Alanyl-D-alanine + ATP + UDP-N-acetylmuramoyl-L-alanyl-D-gamma-glutamyl-meso-2,6-diaminopimelate → ADP + H+ + Phosphate + UDP-N-acetylmuramoyl-L-alanyl-D-glutamyl-meso-2,6-diaminopimeloyl-D-alanyl-D-alanine  (cytosol)
   Genes: WP_008944376.1

72. Phospho-N-acetylmuramoyl-pentapeptide-transferase (meso-2,6-diaminopimelate), EC 2.7.8.13
   Undecaprenyl phosphate + UDP-N-acetylmuramoyl-L-alanyl-D-glutamyl-meso-2,6-diaminopimeloyl-D-alanyl-D-alanine → Undecaprenyl-diphospho-N-acetylmuramoyl-L-alanyl-D-glutamyl-meso-2,6-diaminopimeloyl-D-alanyl-D-alanine + UMP  (cytosol)
   Genes: WP_008944375.1

73. UDP-N-acetylglucosamine-N-acetylmuramyl-(pentapeptide)pyrophosphoryl-undecaprenol N-acetylglucosamine transferase, EC 2.4.1.227
   UDP-N-acetyl-D-glucosamine + Undecaprenyl-diphospho-N-acetylmuramoyl-L-alanyl-D-glutamyl-meso-2,6-diaminopimeloyl-D-alanyl-D-alanine → H+ + Undecaprenyl-diphospho-N-acetylmuramoyl-(N-acetylglucosamine)-L-ala-D-glu-meso-2,6-diaminopimeloyl-D-ala-D-ala + UDP  (cytosol)
   Genes: WP_008944372.1

74. Fatty-acid-CoA ligase (decanoate transport via vectoral Co-A coupling)
   ATP [cytosol] + CoA [cytosol] + Decanoate (n-C10:0) [periplasm] + H+ [periplasm] → AMP [cytosol] + Decanoyl-CoA (n-C10:0CoA) [cytosol] + H+ [cytosol] + Diphosphate [cytosol]
   Genes: WP_008943421.1 or WP_008944290.1 or WP_008944470.1 or WP_008946341.1

75. Fatty-acid-CoA thioesterase (decanoate), EC 3.1.2.2
   Decanoyl-CoA (n-C10:0CoA) + H2O → CoA + Decanoate (n-C10:0) + H+  (cytosol)

76. Fatty-acid-CoA ligase (dodecanoate transport via vectoral Co-A coupling)
   ATP [cytosol] + CoA [cytosol] + Dodecanoate (n-C12:0) [periplasm] + H+ [periplasm] → AMP [cytosol] + Dodecanoyl-CoA (n-C12:0CoA) [cytosol] + H+ [cytosol] + Diphosphate [cytosol]
   Genes: WP_008943421.1 or WP_008944290.1 or WP_008944470.1 or WP_008946341.1

77. Fatty-acid-CoA ligase (tetradecanoate transport via vectoral Co-A coupling)
   ATP [cytosol] + CoA [cytosol] + H+ [periplasm] + Tetradecanoate (n-C14:0) [periplasm] → AMP [cytosol] + H+ [cytosol] + Diphosphate [cytosol] + Tetradecanoyl-CoA (n-C14:0CoA) [cytosol]
   Genes: WP_008943421.1 or WP_008944290.1 or WP_008944470.1 or WP_008946341.1

78. Fatty-acid-CoA thioesterase (tetradecanoate), EC 3.1.2.2
   H2O + Tetradecanoyl-CoA (n-C14:0CoA) → CoA + H+ + Tetradecanoate (n-C14:0)  (cytosol)
   Genes: WP_008945081.1

79. Fatty-acid-CoA ligase (tetradecenoate transport via vectoral Co-A coupling)
   ATP [cytosol] + CoA [cytosol] + H+ [periplasm] + Tetradecenoate (n-C14:1) [periplasm] → AMP [cytosol] + H+ [cytosol] + Diphosphate [cytosol] + Tetradecenoyl-CoA (n-C14:1CoA) [cytosol]
   Genes: WP_008943421.1 or WP_008944470.1 or WP_008946341.1

80. Fatty-acid-CoA ligase (hexadecanoate transport via vectoral Co-A coupling)
   ATP [cytosol] + CoA [cytosol] + H+ [periplasm] + Hexadecanoate (n-C16:0) [periplasm] → AMP [cytosol] + H+ [cytosol] + Palmitoyl-CoA (n-C16:0CoA) [cytosol] + Diphosphate [cytosol]
   Genes: WP_008943421.1 or WP_008944290.1 or WP_008944470.1 or WP_008946341.1

81. Fatty-acid-CoA thioesterase (hexadecanoate), EC 3.1.2.22
   H2O + Palmitoyl-CoA (n-C16:0CoA) → CoA + H+ + Hexadecanoate (n-C16:0)  (cytosol)
   Genes: WP_008945081.1

82. Fatty-acid-CoA ligase (hexadecenoate transport via vectoral Co-A coupling)
   ATP [cytosol] + CoA [cytosol] + H+ [periplasm] + Hexadecenoate (n-C16:1) [periplasm] → AMP [cytosol] + H+ [cytosol] + Hexadecenoyl-CoA (n-C16:1CoA) [cytosol] + Diphosphate [cytosol]
   Genes: WP_008943421.1 or WP_008944470.1 or WP_008946341.1

83. Fatty-acid-CoA thioesterase (hexadecenoate)
   H2O + Hexadecenoyl-CoA (n-C16:1CoA) → CoA + H+ + Hexadecenoate (n-C16:1)  (cytosol)
   Genes: WP_008945081.1

84. Fatty-acid-CoA ligase (octadecanoate transport via vectoral Co-A coupling)
   ATP [cytosol] + CoA [cytosol] + H+ [periplasm] + Octadecanoate (n-C18:0) [periplasm] → AMP [cytosol] + H+ [cytosol] + Diphosphate [cytosol] + Stearoyl-CoA (n-C18:0CoA) [cytosol]
   Genes: WP_008943421.1 or WP_008944470.1 or WP_008946341.1

85. Fatty-acid-CoA ligase (octadecenoate transport via vectoral Co-A coupling)
   ATP [cytosol] + CoA [cytosol] + H+ [periplasm] + Octadecenoate (n-C18:1) [periplasm] → AMP [cytosol] + H+ [cytosol] + Octadecenoyl-CoA (n-C18:1CoA) [cytosol] + Diphosphate [cytosol]
   Genes: WP_008943421.1 or WP_008944470.1 or WP_008946341.1

86. Fatty-acid-CoA ligase (hexanoate transport via vectoral Co-A coupling)
   ATP [cytosol] + CoA [cytosol] + H+ [periplasm] + Hexanoate (n-C6:0) [periplasm] → AMP [cytosol] + H+ [cytosol] + Hexanoyl-CoA (n-C6:0CoA) [cytosol] + Diphosphate [cytosol]
   Genes: WP_008943421.1 or WP_008944290.1 or WP_008944470.1 or WP_008946341.1

87. Fatty-acid-CoA ligase (octanoate transport via vectoral Co-A coupling)
   ATP [cytosol] + CoA [cytosol] + H+ [periplasm] + Octanoate (n-C8:0) [periplasm] → AMP [cytosol] + H+ [cytosol] + Octanoyl-CoA (n-C8:0CoA) [cytosol] + Diphosphate [cytosol]
   Genes: WP_008943421.1 or WP_008944290.1 or WP_008944470.1 or WP_008946341.1

88. Fatty-acid-CoA thioesterase (octanoate)
   H2O + Octanoyl-CoA (n-C8:0CoA) → CoA + H+ + Octanoate (n-C8:0)  (cytosol)

89. Glucosamine-1-phosphate N-acetyltransferase, EC 2.3.1.157
   Acetyl-CoA + D-Glucosamine 1-phosphate → N-Acetyl-D-glucosamine 1-phosphate + CoA + H+  (cytosol)
   Genes: WP_008945321.1

90. UDP-N-acetylglucosamine diphosphorylase, EC 2.7.7.23
   N-Acetyl-D-glucosamine 1-phosphate + H+ + UTP → Diphosphate + UDP-N-acetyl-D-glucosamine  (cytosol)
   Genes: WP_008945321.1

91. UDP-N-acetylglucosamine 1-carboxyvinyltransferase, EC 2.5.1.7
   Phosphoenolpyruvate + UDP-N-acetyl-D-glucosamine → Phosphate + UDP-N-acetyl-3-O-(1-carboxyvinyl)-D-glucosamine  (cytosol)
   Genes: WP_008943497.1

92. UDP-N-acetylenolpyruvoylglucosamine reductase, EC 1.3.1.98
   H+ + NADPH + UDP-N-acetyl-3-O-(1-carboxyvinyl)-D-glucosamine → NADP+ + UDP-N-acetylmuramate  (cytosol)
   Genes: WP_008944370.1

93. UDP-N-acetylmuramoyl-L-alanine synthetase, EC 6.3.2.8
   L-Alanine + ATP + UDP-N-acetylmuramate → ADP + H+ + Phosphate + UDP-N-acetylmuramoyl-L-alanine  (cytosol)
   Genes: WP_008944371.1

94. UDP-N-acetylmuramoyl-L-alanyl-D-glutamate synthetase, EC 6.3.2.9
   ATP + D-Glutamate + UDP-N-acetylmuramoyl-L-alanine → ADP + H+ + Phosphate + UDP-N-acetylmuramoyl-L-alanyl-D-glutamate  (cytosol)
   Genes: WP_008944374.1

95. UDP-N-acetylmuramoyl-L-alanyl-D-glutamyl-meso-2,6-diaminopimelate synthetase, EC 6.3.2.13
   Meso-2,6-Diaminoheptanedioate + ATP + UDP-N-acetylmuramoyl-L-alanyl-D-glutamate → ADP + H+ + Phosphate + UDP-N-acetylmuramoyl-L-alanyl-D-gamma-glutamyl-meso-2,6-diaminopimelate  (cytosol)
   Genes: WP_008944377.1

96. Alpha-D-glucose cytidylyltransferase, EC 2.7.7.33
   CTP + D-Glucose 1-phosphate + H+ ⇌ Diphosphate + CDP-glucose  (cytosol)
   Genes: WP_008946191.1

97. CDP glucose 4 6 dehydratase, EC 4.2.1.45
   CDP-glucose → H2O + CDP-4-dehydro-6-deoxy-D-glucose  (cytosol)

98. CDP 4 dehydro 6 deoxyglucose reductase
   H+ + NADH + CDP-4-dehydro-6-deoxy-D-glucose → H2O + NAD+ + CDP-4-dehydro-3-6-dideoxy-D-glucose  (cytosol)

99. CDP abequose synthase
   H+ + NADH + CDP-4-dehydro-3-6-dideoxy-D-glucose → NAD+ + CDP-abequose  (cytosol)

100. Glucose-1-phosphate thymidylyltransferase, EC 2.7.7.24
   DTTP + D-Glucose 1-phosphate + H+ → DTDPglucose + Diphosphate  (cytosol)
   Genes: WP_008943772.1 or WP_008945025.1 or WP_008946191.1

101. DTDPglucose 4,6-dehydratase, EC 4.2.1.46
   DTDPglucose → DTDP-4-dehydro-6-deoxy-D-glucose + H2O  (cytosol)
   Genes: WP_008942891.1 or WP_008943768.1 or WP_008945783.1 or WP_008945839.1 or WP_008946187.1 or WP_008946190.1

102. DTDP-4-dehydrorhamnose 3,5-epimerase, EC 5.1.3.13
   DTDP-4-dehydro-6-deoxy-D-glucose → DTDP-4-dehydro-6-deoxy-L-mannose  (cytosol)
   Genes: WP_008943767.1

103. DTDP-4-dehydrorhamnose reductase, EC 1.1.1.133
   DTDP-4-dehydro-6-deoxy-L-mannose + H+ + NADPH → DTDP-L-rhamnose + NADP+  (cytosol)
   Genes: WP_008943769.1

104. UTP-glucose-1-phosphate uridylyltransferase (irreversible), EC 2.7.7.9
   D-Glucose 1-phosphate + H+ + UTP → Diphosphate + UDPglucose  (cytosol)
   Genes: WP_008945335.1 or WP_008946147.1

105. UDPglucose 6-dehydrogenase, EC 1.1.1.22
   H2O + 2 NAD+ + UDPglucose → 3 H+ + 2 NADH + UDP-D-glucuronate  (cytosol)
   Genes: WP_008945334.1

106. Glutamine-fructose-6-phosphate transaminase, EC 2.6.1.16
   D-Fructose 6-phosphate + L-Glutamine → D-Glucosamine 6-phosphate + L-Glutamate  (cytosol)
   Genes: WP_008945086.1

107. Phosphoglucosamine mutase, EC 5.4.2.10
   D-Glucosamine 1-phosphate ⇌ D-Glucosamine 6-phosphate  (cytosol)
   Genes: WP_008946290.1

108. Murein D,D-carboxypeptidase (murein5px4p) (periplasm), EC 3.4.16.4
   H2O + Two disacharide linked murein units, pentapeptide crosslinked tetrapeptide (A2pm->D-ala) (middle of chain) → D-Alanine + Two disacharide linked murein units, tetrapeptide corsslinked tetrapeptide (A2pm->D-ala) (middle of chain)  (extracellular space)
   Genes: WP_008945143.1

109. Murein D,D-carboxypeptidase (murein5px4px4p) (periplasm), EC 3.4.16.4
   H2O + Three disacharide linked murein units (pentapeptide crosslinked tetrapeptide (A2pm->D-ala) tetrapeptide corsslinked tetrapeptide (A2pm->D-ala)) (middle of chain) → D-Alanine + Three disacharide linked murein units (tetrapeptide crosslinked tetrapeptide (A2pm->D-ala) & tetrapeptide corsslinked tetrapeptide (A2pm->D-ala)) (middle of chain)  (extracellular space)
   Genes: WP_008945143.1

110. Murein D,D-carboxypeptidase (murein5p5p) (periplasm), EC 3.4.16.4
   H2O + Two linked disacharide pentapeptide murein units (uncrosslinked, middle of chain) → D-Alanine + Two linked disacharide pentapeptide and tetrapeptide murein units (uncrosslinked, middle of chain)  (extracellular space)
   Genes: WP_008945143.1

111. Murein D,D-carboxypeptidase (murein5p4p) (periplasm), EC 3.4.16.4
   H2O + Two linked disacharide pentapeptide and tetrapeptide murein units (uncrosslinked, middle of chain) → D-Alanine + Two linked disacharide tetrapeptide murein units (uncrosslinked, middle of chain)  (extracellular space)
   Genes: WP_008945143.1

112. Murein D,D-carboxypeptidase (murein5p3p) (periplasm), EC 3.4.16.4
   H2O + Two linked disacharide pentapeptide and tripeptide murein units (uncrosslinked, middle of chain) → D-Alanine + Two linked disacharide tetrapeptide and tripeptide murein units (uncrosslinked, middle of chain)  (extracellular space)
   Genes: WP_008945143.1

113. Myo-inositol 1-phosphatase, EC 3.1.3.25
   H2O + 1D-myo-Inositol 1-phosphate → Myo-Inositol + Phosphate  (cytosol)
   Genes: WP_008943044.1 or WP_008943569.1 or WP_008944944.1

114. O-antigen Acetyl-Transferase
   Acetyl-CoA + Undecaprenyl diphosphate galactose-rhamnose-mannose-abequose → CoA + Undecaprenyl diphosphate galactose-rhamnose-mannose-abequose-acetyl  (cytosol)

115. Undecaprenyl-diphosphatase
   H2O + Undecaprenyl diphosphate → H+ + Phosphate + Undecaprenyl phosphate  (cytosol)
   Genes: WP_008943961.1

116. Undecaprenyl phosphate 4-amino-4-deoxy L-arabinose synthase
   Undecaprenyl phosphate + Uridine 5''-diphospho-{beta}-4-deoxy-4-amino-L-arabinose → Undecaprenyl phosphate-4-amino-4-deoxy-L-arabinose + UDP  (cytosol)
   Genes: WP_008942669.1

117. Undecaprenyl-diphosphatase (periplasm)
   H2O + Undecaprenyl diphosphate → H+ + Phosphate + Undecaprenyl phosphate  (extracellular space)
   Genes: WP_008943961.1

118. GDP-mannose phyrophosphatase, EC 3.6.1.21
   GDP-D-mannose + H2O → GMP + 2 H+ + D-Mannose 1-phosphate  (cytosol)

119. Mannose-1-phosphate guanylyltransferase (GDP), EC 2.7.7.22
   GDP + H+ + D-Mannose 1-phosphate → GDP-D-mannose + Phosphate  (cytosol)
   Genes: WP_008945825.1 or WP_008946147.1

Genes: WP_008943071.1, WP_008944708.1, WP_008942718.1, WP_008942876.1, WP_008943338.1, WP_008943442.1, WP_008944353.1, WP_008945829.1, WP_008943070.1, WP_008943444.1, WP_008943606.1, WP_008943421.1, WP_008944369.1, WP_008942726.1, WP_008945506.1, WP_008943069.1, WP_008945081.1, WP_008944290.1, WP_008944470.1, WP_008946341.1, WP_008945321.1, WP_008946191.1, WP_008943772.1, WP_008945025.1, WP_008945335.1, WP_008946147.1, WP_008945086.1, WP_008945825.1, WP_008945143.1, WP_008943044.1, WP_008943569.1, WP_008944944.1, WP_008944375.1, WP_008946290.1, WP_008943767.1, WP_008943769.1, WP_008942891.1, WP_008943768.1, WP_008945783.1, WP_008945839.1, WP_008946187.1, WP_008946190.1, WP_008944377.1, WP_008943497.1, WP_008944372.1, WP_008944374.1, WP_008944371.1, WP_008944370.1, WP_008943961.1, WP_008945334.1, WP_008944376.1, WP_008942669.1